Photosynthesis > photophosphorylation > photosystem II > assembly > assembly factor (HCF136)
Glycine max, MapMan bin assignment (PLAZA 5.0)

Identifier: 1.1.1.3.5
Parent bin: Photosynthesis > photophosphorylation > photosystem II > assembly

Genes assigned to this bin (2):
- LOC100805606 (photosystem II stability/assembly factor HCF136, chloroplastic)
- LOC100810566 (photosystem II stability/assembly factor HCF136, chloroplastic)
